Hippo signaling pathway - fly - Anopheles arabiensis
KEGG pathway aara04391
Organism: Anopheles arabiensis (Eukaryotes > Animals > Insects > Diptera)
Projected from a reference pathway through KEGG orthologs, so not all of it need apply to this organism.
Class: Environmental Information Processing > Signal transduction

Interactions and regulation (reference wiring, genes placed by orthology)
* Key: -> activation, -| inhibition, => induced expression, =| repressed expression, --- binding, -+- dissociation, ..> indirect effect, -/- lost interaction, ... state change.
* fj -| ds
* ds --- ft
* ft -| dachs (indirect effect)
* ft -> ex
* dachs -| 120895657 [LATS1_2]
* 120895657 [LATS1_2] -| yki (phosphorylation)
* ex --- Mer
* ex -> hpo
* Mer --- kibra
* Mer -> sav
* kibra -> sav
* hpo -> 120895657 [LATS1_2]; mats (phosphorylation)
* 120900221 [ED]/120904669 [ED] --- 120900221 [ED]/120904669 [ED]
* 120900221 [ED]/120904669 [ED] --- 120894476 [ACTB_G1] group (120894476 [ACTB_G1], 120895664 [ACTB_G1], 120900590 [ACTB_G1], 120900596 [ACTB_G1], 120901415 [ACTB_G1], 120901553 [ACTB_G1], 120902122 [ACTB_G1], 120902521 [ACTB_G1], 120906795 [ACTB_G1])
* 120894476 [ACTB_G1] group -| 120895657 [LATS1_2] (indirect effect)
* 120899562 [CSNK1E] group (120899562 [CSNK1E], 120901116 [CSNK1E], 120901118 [CSNK1E], 120901121 [CSNK1E], 120901122 [CSNK1E], 120901126 [CSNK1E], 120908193 [CSNK1E], 120908194 [CSNK1E], 120908195 [CSNK1E], 120908196 [CSNK1E], 120908198 [CSNK1E], 120908199 [CSNK1E]) -> ft (phosphorylation)
* lft -> ft
* l(2)gl -| aPKC
* aPKC -> Rassf (indirect effect)
* Rassf -| hpo
* egr -> wgn
* wgn -> bsk/120903080 [JNK] (indirect effect)
* bsk/120903080 [JNK] -| 120895657 [LATS1_2] (indirect effect)
* Gug --- ft
* app -> dachs (indirect effect)
* fj -> ft
* 120893829 [TP63]/120898411 [TP63] -> hpo
* the complex of yki + scalloped => dia; 120902725 [CCNE]; Myc; ex; kibra; fj; crb; dally; wg; 120896827 [VN]; 120899514 [KRN]
* crb --- crb
* crb -> ex
* jub -| sav; 120895657 [LATS1_2]
* l(2)gl -| yki (indirect effect)
* the complex of hth + yki => Myc

Genes
* lft (120903189): protein limb expression 1 homolog isoform X1 [K16673]
* fj (120902441): extracellular serine/threonine protein kinase four-jointed [K16674]
* ds (120905124): protein dachsous [K16507]
* ft (120901453): cadherin-related tumor suppressor [K16669]
* 120899562: casein kinase I-like [K08960; EC 2.7.11.1]
* 120901116: casein kinase I-like [K08960; EC 2.7.11.1]
* 120901118: casein kinase I-like [K08960; EC 2.7.11.1]
* 120901121: casein kinase I-like [K08960; EC 2.7.11.1]
* 120901122: casein kinase 1-like protein 5 [K08960; EC 2.7.11.1]
* 120901126: casein kinase I-like [K08960; EC 2.7.11.1]
* 120908193: casein kinase 1-like protein 5 [K08960; EC 2.7.11.1]
* 120908194: casein kinase 1-like protein 5 [K08960; EC 2.7.11.1]
* 120908195: casein kinase 1-like protein 5 [K08960; EC 2.7.11.1]
* 120908196: casein kinase 1-like protein 5 [K08960; EC 2.7.11.1]
* 120908198: casein kinase 1-like protein 5 [K08960; EC 2.7.11.1]
* 120908199: casein kinase 1-like protein 5 [K08960; EC 2.7.11.1]
* Gug (120897715): trithorax group protein osa isoform X1 [K05628]
* app (120898188): uncharacterized protein LOC120898188 isoform X1 [K16675; EC 2.3.1.225]
* 120901013: lipoma-preferred partner homolog [K16676]
* dachs (120902281): uncharacterized protein LOC120902281 isoform X1 [K16677]
* l(2)gl (120908822): lethal(2) giant larvae protein [K06094]
* aPKC (120899548): atypical protein kinase C isoform X1 [K06069; EC 2.7.11.13]
* Rassf (120905980): uncharacterized protein LOC120905980 [K09851]
* mts (120899693): serine/threonine-protein phosphatase PP2A [K04382; EC 3.1.3.16]
* 120905213: serine/threonine-protein phosphatase PP2A 65 kDa regulatory subunit-like isoform X1 [K03456]
* 120905230: LOW QUALITY PROTEIN: serine/threonine-protein phosphatase PP2A 65 kDa regulatory subunit-like [K03456]
* tws (120895024): protein phosphatase PP2A 55 kDa regulatory subunit isoform X1 [K04354]
* 120893829: cellular tumor antigen p53-like [K10149]
* 120898411: uncharacterized protein LOC120898411 [K10149]
* egr (120894357): uncharacterized protein LOC120894357 [K16678]
* wgn (120906053): tumor necrosis factor receptor superfamily member wengen isoform X1 [K16679]
* bsk (120900223): stress-activated protein kinase JNK isoform X1 [K04440; EC 2.7.11.24]
* 120903080: stress-activated protein kinase JNK-like isoform X1 [K04440; EC 2.7.11.24]
* 120900221: hemicentin-1-like [K16680]
* 120904669: uncharacterized protein LOC120904669 isoform X1 [K16680]
* 120894476: actin, muscle [K05692]
* 120895664: actin, muscle-type A2-like [K05692]
* 120900590: actin-2, muscle-specific-like [K05692]
* 120900596: actin-3, muscle-specific-like [K05692]
* 120901415: actin-1 [K05692]
* 120901553: actin-1-like [K05692]
* 120902122: actin, indirect flight muscle-like [K05692]
* 120902521: actin, muscle-type A2-like [K05692]
* 120906795: actin-5C [K05692]
* crb (120896632): protein crumbs isoform X1 [K16681]
* baz (120905485): serine-rich adhesin for platelets isoform X1 [K04237]
* par-6 (120899848): partitioning defective 6 homolog beta [K06093]
* sdt (120899657): uncharacterized protein LOC120899657 isoform X1 [K06091]
* jub (120899705): LIM domain-containing protein jub isoform X1 [K16682]
* scrib (120906078): protein lap4 isoform X1 [K16175]
* dlg1 (120906404): disks large 1 tumor suppressor protein isoform X1 [K12076]
* Dlg5 (120902385): disks large homolog 5 isoform X1 [K24050]
* ex (120899814): protein expanded [K16683]
* Mer (120900734): moesin/ezrin/radixin homolog 2 isoform X1 [K16684]
* kibra (120905715): protein kibra [K16685]
* hpo (120897405): serine/threonine-protein kinase 3 [K04412]
* sav (120895122): scaffold protein salvador isoform X1 [K16686]
* 120895657: serine/threonine-protein kinase Warts-like [K08791; EC 2.7.11.1]
* mats (120898332): MOB kinase activator-like 1 [K06685]
* yki (120899688): LOW QUALITY PROTEIN: transcriptional coactivator YAP1 [K16687]
* 14-3-3zeta (120898201): 14-3-3 protein zeta isoform X1 [K16197]
* 14-3-3epsilon (120894624): 14-3-3 protein epsilon [K06630]
* Mad (120900264): protein mothers against dpp isoform X1 [K04676]
* scalloped (120906580): protein scalloped isoform X1 [K09448]
* hth (120895539): homeobox protein homothorax isoform X1 [K16672]
* dia (120900813): protein diaphanous [K16688]
* 120902725: G1/S-specific cyclin-E [K06626]
* Myc (120905487): hornerin [K04377]
* dally (120896884): division abnormally delayed protein [K02306]
* wg (120902017): protein Wnt-1 [K03209]
* 120896827: protein vein-like [K16690]
* 120899514: protein spitz-like [K16691]
